Cellular respiration > oxidative phosphorylation > cytochrome c > CCM cytochrome c maturation system (system I) > apocytochrome-heme assembly complex > component CcmFn
Secale cereale, MapMan bin assignment (PLAZA 5.0)

Identifier: 2.4.4.2.3.2
Parent bin: Cellular respiration > oxidative phosphorylation > cytochrome c > CCM cytochrome c maturation system (system I) > apocytochrome-heme assembly complex

Genes assigned to this bin (3):
- GWHGASIY015174
- GWHGASIY000927
- GWHGASIY011808
